# Folate biosynthesis - Vibrio diabolicus
KEGG pathway vdb00790
Organism: Vibrio diabolicus (Prokaryotes > Bacteria > other Gammaproteobacteria > Vibrio)
Derived from the reference map by orthology, which does not show that the pathway is active here.
Class: Metabolism > Metabolism of cofactors and vitamins

[Tetrahydrofolate biosynthesis, GTP => THF (module M00126, complete in this genome)]
(1) GTP => Formamidopyrimidine nucleoside triphosphate. GTP + H2O <=> Formamidopyrimidine nucleoside triphosphate (R00428, EC 3.5.4.16). Catalysed by GTP cyclohydrolase IA: AL552_05585.
(2) Formamidopyrimidine nucleoside triphosphate => 2,5-Diaminopyrimidine nucleoside triphosphate. Formamidopyrimidine nucleoside triphosphate + H2O <=> 2,5-Diaminopyrimidine nucleoside triphosphate + Formate (R05046, EC 3.5.4.16). Catalysed by GTP cyclohydrolase IA: AL552_05585.
(3) 2,5-Diaminopyrimidine nucleoside triphosphate <=> 2,5-Diamino-6-(5'-triphosphoryl-3',4'-trihydroxy-2'-oxopentyl)-amino-4-oxopyrimidine (R05048, EC 3.5.4.16). Catalysed by GTP cyclohydrolase IA: AL552_05585.
(4) 2,5-Diamino-6-(5'-triphosphoryl-3',4'-trihydroxy-2'-oxopentyl)-amino-4-oxopyrimidine => 7,8-Dihydroneopterin 3'-triphosphate. 7,8-Dihydroneopterin 3'-triphosphate + H2O <=> 2,5-Diamino-6-(5'-triphosphoryl-3',4'-trihydroxy-2'-oxopentyl)-amino-4-oxopyrimidine (R04639, EC 3.5.4.16). Catalysed by GTP cyclohydrolase IA: AL552_05585.
(5) 7,8-Dihydroneopterin 3'-triphosphate => Dihydroneopterin phosphate. 7,8-Dihydroneopterin 3'-triphosphate + H2O <=> Dihydroneopterin phosphate + Diphosphate (R04638, EC 3.6.1.67). Catalysed by dihydroneopterin triphosphate diphosphatase: AL552_06525, AL552_17010.
(6) Dihydroneopterin phosphate => 7,8-Dihydroneopterin. Reaction R04621. No gene is listed for this step.
Alternative to steps 5-6: 7,8-Dihydroneopterin 3'-triphosphate => 7,8-Dihydroneopterin. 7,8-Dihydroneopterin 3'-triphosphate + 3 H2O <=> 7,8-Dihydroneopterin + 3 Orthophosphate (R04620, EC 3.1.3.1). Catalysed by alkaline phosphatase: AL552_19395; alkaline phosphatase D: AL552_14550.
(7) 7,8-Dihydroneopterin => 6-(Hydroxymethyl)-7,8-dihydropterin. 7,8-Dihydroneopterin <=> Glycolaldehyde + 6-(Hydroxymethyl)-7,8-dihydropterin (R03504, EC 4.1.2.25). Catalysed by 7,8-dihydroneopterin aldolase/epimerase/oxygenase: folB (AL552_10345).
(8) 6-(Hydroxymethyl)-7,8-dihydropterin => 6-Hydroxymethyl-7,8-dihydropterin diphosphate. ATP + 6-(Hydroxymethyl)-7,8-dihydropterin <=> AMP + 6-Hydroxymethyl-7,8-dihydropterin diphosphate (R03503, EC 2.7.6.3). Catalysed by 2-amino-4-hydroxy-6-hydroxymethyldihydropteridine diphosphokinase: folK (AL552_10350), folK (AL552_21170).
(9) From the product of step 7: 6-(Hydroxymethyl)-7,8-dihydropterin => Dihydropteroate. 6-(Hydroxymethyl)-7,8-dihydropterin + 4-Aminobenzoate <=> Dihydropteroate + H2O (R03066, EC 2.5.1.15). Catalysed by dihydropteroate synthase: folP (AL552_20965).
(10) From the product of step 8: 6-Hydroxymethyl-7,8-dihydropterin diphosphate => Dihydropteroate. 6-Hydroxymethyl-7,8-dihydropterin diphosphate + 4-Aminobenzoate <=> Diphosphate + Dihydropteroate (R03067, EC 2.5.1.15). Catalysed by dihydropteroate synthase: folP.
(11) Dihydropteroate => Dihydrofolate. ATP + Dihydropteroate + L-Glutamate <=> ADP + Orthophosphate + Dihydrofolate (R02237, EC 6.3.2.12, 6.3.2.17). Catalysed by dihydrofolate synthase / folylpolyglutamate synthase: AL552_19515.
(12) Dihydrofolate <=> Tetrahydrofolate. Tetrahydrofolate + NAD+ <=> Dihydrofolate + NADH + H+ (R00936, EC 1.5.1.3). Catalysed by dihydrofolate reductase: AL552_10080. Alternatively: Tetrahydrofolate + NADP+ <=> Dihydrofolate + NADPH + H+ (R00939, EC 1.5.1.3). Catalysed by dihydrofolate reductase: AL552_10080.

[PreQ1 biosynthesis, GTP => 7-Aminomethyl-7-deazaguanine (module M00988, complete in this genome)]
(1) GTP => Formamidopyrimidine nucleoside triphosphate. Reaction R00428 (AL552_05585), as in step 1 of module M00126.
(2) Formamidopyrimidine nucleoside triphosphate => 2,5-Diaminopyrimidine nucleoside triphosphate. Reaction R05046 (AL552_05585), as in step 2 of module M00126.
(3) 2,5-Diaminopyrimidine nucleoside triphosphate => 2,5-Diamino-6-(5'-triphosphoryl-3',4'-trihydroxy-2'-oxopentyl)-amino-4-oxopyrimidine. Reaction R05048 (AL552_05585), as in step 3 of module M00126.
(4) 2,5-Diamino-6-(5'-triphosphoryl-3',4'-trihydroxy-2'-oxopentyl)-amino-4-oxopyrimidine => 7,8-Dihydroneopterin 3'-triphosphate. Reaction R04639 (AL552_05585), as in step 4 of module M00126.
(5) 7,8-Dihydroneopterin 3'-triphosphate => 6-Carboxy-5,6,7,8-tetrahydropterin. 7,8-Dihydroneopterin 3'-triphosphate + H2O <=> 6-Carboxy-5,6,7,8-tetrahydropterin + Acetaldehyde + Triphosphate (R09959, EC 4.1.2.50). Catalysed by 6-pyruvoyltetrahydropterin/6-carboxytetrahydropterin synthase: queD (AL552_18125).
(6) 6-Carboxy-5,6,7,8-tetrahydropterin => 7-Carboxy-7-carbaguanine. 6-Carboxy-5,6,7,8-tetrahydropterin <=> 7-Carboxy-7-carbaguanine + Ammonia (R10002, EC 4.3.99.3). Catalysed by 7-carboxy-7-deazaguanine synthase: AL552_15640.
(7) 7-Carboxy-7-carbaguanine => 7-Cyano-7-carbaguanine. 2 ATP + Ammonia + 7-Carboxy-7-carbaguanine <=> 2 AMP + 2 Diphosphate + 7-Cyano-7-carbaguanine (R09978, EC 6.3.4.20). Catalysed by 7-cyano-7-deazaguanine synthase: AL552_15645.
(8) 7-Cyano-7-carbaguanine => 7-Aminomethyl-7-carbaguanine. 7-Aminomethyl-7-carbaguanine + 2 NADP+ <=> 7-Cyano-7-carbaguanine + 2 NADPH + 2 H+ (R07605, EC 1.7.1.13). Catalysed by 7-cyano-7-deazaguanine reductase: AL552_11805.

[Molybdenum cofactor biosynthesis, GTP => molybdenum cofactor (module M00880, complete in this genome)]
(1) GTP => (8S)-3',8-Cyclo-7,8-dihydroguanosine 5'-triphosphate. GTP + S-Adenosyl-L-methionine + Reduced acceptor <=> (8S)-3',8-Cyclo-7,8-dihydroguanosine 5'-triphosphate + 5'-Deoxyadenosine + L-Methionine + Acceptor (R09394, EC 4.1.99.22). Catalysed by GTP 3',8-cyclase: AL552_19125.
(2) (8S)-3',8-Cyclo-7,8-dihydroguanosine 5'-triphosphate => Precursor Z. (8S)-3',8-Cyclo-7,8-dihydroguanosine 5'-triphosphate + H2O <=> Precursor Z + Diphosphate (R11372, EC 4.6.1.17). Catalysed by cyclic pyranopterin monophosphate synthase: moaC (AL552_19115).
(3) Precursor Z => Molybdopterin. Precursor Z + 2 Thiocarboxy-[sulfur-carrier protein] <=> Molybdopterin + 2 Sulfur-carrier protein (R09395, EC 2.8.1.12). Catalysed by molybdopterin synthase catalytic subunit: AL552_19105.
(4) Molybdopterin => Adenylated molybdopterin. ATP + Molybdopterin <=> Diphosphate + Adenylated molybdopterin (R09726, EC 2.7.7.75). Catalysed by molybdopterin adenylyltransferase: moaB (AL552_19120).
(5) Adenylated molybdopterin => Molybdoenzyme molybdenum cofactor. Adenylated molybdopterin + Molybdate <=> Molybdoenzyme molybdenum cofactor + AMP + H2O (R09735, EC 2.10.1.1). Catalysed by molybdopterin molybdotransferase: AL552_05580, AL552_16265.

[Further reactions]
GTP => 2,5-Diamino-6-(5-phospho-D-ribosylamino)pyrimidin-4(3H)-one. GTP + 4 H2O <=> Formate + 2,5-Diamino-6-(5-phospho-D-ribosylamino)pyrimidin-4(3H)-one + 2 Orthophosphate (R00425, EC 3.5.4.25). Catalysed by GTP cyclohydrolase II: ribA (AL552_03160), ribA (AL552_18265); 3,4-dihydroxy 2-butanone 4-phosphate synthase / GTP cyclohydrolase II: ribB (AL552_11710).
7,8-Dihydroneopterin 3'-triphosphate => 6-Pyruvoyltetrahydropterin. 7,8-Dihydroneopterin 3'-triphosphate <=> 6-Pyruvoyltetrahydropterin + Triphosphate (R04286, EC 4.2.3.12). Catalysed by 6-pyruvoyltetrahydropterin/6-carboxytetrahydropterin synthase: queD.
7,8-Dihydroneopterin => 7,8-Dihydroxanthopterin. 7,8-Dihydroneopterin + Oxygen <=> 7,8-Dihydroxanthopterin + Formate + Glycolaldehyde (R11037, EC 1.13.11.81). Catalysed by 7,8-dihydroneopterin aldolase/epimerase/oxygenase: folB.
7,8-Dihydroneopterin <=> 7,8-Dihydromonapterin (R11073, EC 5.1.99.8). Catalysed by 7,8-dihydroneopterin aldolase/epimerase/oxygenase: folB.
Dihydrofolate <=> Folate. Dihydrofolate + NAD+ <=> Folate + NADH + H+ (R02235, EC 1.5.1.3). Catalysed by dihydrofolate reductase: AL552_10080.
Folate => Tetrahydrofolate. Tetrahydrofolate + 2 NAD+ <=> Folate + 2 NADH + 2 H+ (R00937, EC 1.5.1.3). Catalysed by dihydrofolate reductase: AL552_10080.
Tetrahydrofolate <=> THF-L-glutamate. ATP + Tetrahydrofolate + L-Glutamate <=> ADP + Orthophosphate + THF-L-glutamate (R00942, EC 6.3.2.17). Catalysed by dihydrofolate synthase / folylpolyglutamate synthase: AL552_19515.
Folate => Tetrahydrofolate. Tetrahydrofolate + 2 NADP+ <=> Folate + 2 NADPH + 2 H+ (R00940, EC 1.5.1.3). Catalysed by dihydrofolate reductase: AL552_10080.
Dihydrofolate <=> Folate. Dihydrofolate + NADP+ <=> Folate + NADPH + H+ (R02236, EC 1.5.1.3). Catalysed by dihydrofolate reductase: AL552_10080.
Tetrahydrobiopterin => 4a-Hydroxytetrahydrobiopterin. L-Phenylalanine + Tetrahydrobiopterin + Oxygen <=> L-Tyrosine + 4a-Hydroxytetrahydrobiopterin (R07211, EC 1.14.16.1). Catalysed by phenylalanine-4-hydroxylase: AL552_00560.
4a-Hydroxytetrahydrobiopterin => Dihydrobiopterin. 4a-Hydroxytetrahydrobiopterin <=> Dihydrobiopterin + H2O (R04734, EC 4.2.1.96). Catalysed by 4a-hydroxytetrahydrobiopterin dehydratase: AL552_00555.
7,8-Dihydrobiopterin => Tetrahydrobiopterin. Tetrahydrobiopterin + NADP+ <=> 7,8-Dihydrobiopterin + NADPH + H+ (R11765, EC 1.5.1.3). Catalysed by dihydrofolate reductase: AL552_10080.
Molybdoenzyme molybdenum cofactor => Guanylyl molybdenum cofactor. Molybdoenzyme molybdenum cofactor + GTP <=> Guanylyl molybdenum cofactor + Diphosphate (R11581, EC 2.7.7.77). Catalysed by molybdenum cofactor guanylyltransferase: AL552_16260.
Chorismate => 4-Amino-4-deoxychorismate. Chorismate + L-Glutamine <=> 4-Amino-4-deoxychorismate + L-Glutamate (R01716, EC 2.6.1.85). Catalysed by para-aminobenzoate synthetase component II: AL552_22835; para-aminobenzoate synthetase component I: pabB (AL552_18085).
4-Amino-4-deoxychorismate => 4-Aminobenzoate. 4-Amino-4-deoxychorismate <=> 4-Aminobenzoate + Pyruvate (R05553, EC 4.1.3.38). Catalysed by 4-amino-4-deoxychorismate lyase: AL552_18880.
THF-polyglutamate <=> THF-polyglutamate. ATP + THF-polyglutamate(n) + L-Glutamate <=> ADP + Orthophosphate + THF-polyglutamate(n+1) (R04241, EC 6.3.2.17). Catalysed by dihydrofolate synthase / folylpolyglutamate synthase: AL552_19515.

[Compounds on the reference map, across all species]
GTP; Tetrahydrofolate; 5-Phospho-alpha-D-ribose 1-diphosphate; 4-Hydroxybenzoate; Chorismate; Glycolaldehyde; Dihydrobiopterin; Tetrahydrobiopterin; Dihydrofolate; Folate; 4-Aminobenzoate; Sepiapterin; Dihydropteroate; 5,6,7,8-Tetrahydromethanopterin; 6-(Hydroxymethyl)-7,8-dihydropterin; 2,5-Diamino-6-(5-phospho-D-ribosylamino)pyrimidin-4(3H)-one; Pyrimidodiazepine; 7,8-Dihydrobiopterin; THF-polyglutamate; 6-Pyruvoyltetrahydropterin; 6-Lactoyl-5,6,7,8-tetrahydropterin; 6-Hydroxymethyl-7,8-dihydropterin diphosphate; 7,8-Dihydroneopterin; 7,8-Dihydroneopterin 3'-triphosphate; Formamidopyrimidine nucleoside triphosphate; 2,5-Diaminopyrimidine nucleoside triphosphate; Molybdopterin; Dihydroneopterin phosphate; Neopterin; 7,8-Dihydromethanopterin; 2,5-Diamino-6-(5'-triphosphoryl-3',4'-trihydroxy-2'-oxopentyl)-amino-4-oxopyrimidine; Biopterin; THF-L-glutamate; 4-Amino-4-deoxychorismate; 4a-Hydroxytetrahydrobiopterin; 7-Cyano-7-carbaguanine; 7-Aminomethyl-7-carbaguanine; Molybdoenzyme molybdenum cofactor; Precursor Z; Tetrahydrosarcinapterin; Adenylated molybdopterin; Guanylyl molybdenum cofactor; 6-Carboxy-5,6,7,8-tetrahydropterin; 7-Carboxy-7-carbaguanine; L-threo-Tetrahydrobiopterin; 4-(beta-D-Ribofuranosyl)aniline 5'-phosphate; N-[(7,8-Dihydropterin-6-yl)methyl]-4-(beta-D-ribofuranosyl)aniline 5'-phosphate; 7,8-Dihydroneopterin 2'-phosphate; 7,8-Dihydroneopterin 2',3'-cyclic phosphate; 5,6,7,8-Tetrahydromonapterin; 7,8-Dihydromonapterin; 7,8-Dihydroxanthopterin; 7,8-Dihydromonapterin 3'-triphosphate; 4-(beta-D-Ribofuranosyl)phenol 5'-phosphate; (8S)-3',8-Cyclo-7,8-dihydroguanosine 5'-triphosphate; Cytidylyl molybdenum cofactor; Thio-molybdenum cofactor; 6-(1'-Hydroxy-2'-oxopropyl)-tetrahydropterin

[Modules complete in this genome]
Tetrahydrofolate biosynthesis, GTP => THF (M00126)
Molybdenum cofactor biosynthesis, GTP => molybdenum cofactor (M00880)
PreQ1 biosynthesis, GTP => 7-Aminomethyl-7-deazaguanine (M00988)

[Related pathways]
Purine metabolism; Benzoate degradation; Phenylalanine, tyrosine and tryptophan biosynthesis; One carbon pool by folate; Methane metabolism
